Xylan biosynthesis

Organism: Salvia hispanica
Source: Plant Reactome R-SHI-5654909; GO: xylan biosynthetic process (GO:0045492)

Inferred computationally, by protein orthology, from the curated rice pathway; names of forms and residue numbers follow that pathway's proteins.

Parent pathway: Carbohydrate metabolism

Steps (the source gives no order; links and order are inferred where one step's product is used by another):

1. (1->4)-beta-D-xylan [Golgi lumen]->(1->4)-beta-D-xylan (n+1) [Golgi lumen]
Reaction: (1->4)-beta-D-xylan + UDP-Xyl → (1->4)-beta-D-xylan (n+1) + UDP
Takes place in: Golgi lumen
Enzyme or catalyst: glycotransferase family GT43, 1,4-beta-D-xylan synthase activity (EC 2.4.2.24)
Where:
  UDP-Xyl = UDP-alpha-D-xylose(2-)
  (1->4)-beta-D-xylan (n+1) = (1->4)-beta-D-xylan
  glycotransferase family GT43 = any of g31081, g5939
Next: step 2

2. (1->4)-beta-D-xylan (n+1) [Golgi lumen]->glucuronoxylan [Golgi lumen]
Reaction: (1->4)-beta-D-xylan (n+1) + UDP-GlcA → glucuronoxylan + UDP
Takes place in: Golgi lumen
Enzyme or catalyst: g20753, glucuronoxylan glucuronosyltransferase activity
Where:
  UDP-GlcA = UDP-alpha-D-glucuronate(3-)

Genes (3): g20753, g31081, g5939